Peptidoglycan biosynthesis - Gimesia maris
KEGG pathway gmr00550
Organism: Gimesia maris (Prokaryotes > Bacteria > Planctomycetota > Gimesia)
Genes are placed on KEGG's reference pathway by orthology. The organism may not use every step.
Class: Metabolism > Glycan biosynthesis and metabolism

Peptidoglycan is a macromolecule made of long aminosugar strands cross-linked by short peptides. It forms the cell wall in bacteria surrounding the cytoplasmic membrane. The glycan strands are typically comprised of repeating N-acetylglucosamine (GlcNAc) and N-acetylmuramic acid (MurNAc) disaccharides. Each MurNAc is linked to a peptide of three to five amino acid residues. Disaccharide subunits are first assembled on the cytoplasmic side of the bacterial membrane on a polyisoprenoid anchor (lipid I and II). Polymerization of disaccharide subunits by transglycosylases and cross-linking of glycan strands by transpeptidases occur on the other side of the membrane. Bacterial cell wall biosynthesis inhibitors form a major class of antibiotics.

Reactions
* UDP-N-acetyl-alpha-D-glucosamine => UDP-N-acetyl-3-(1-carboxyvinyl)-D-glucosamine. Phosphoenolpyruvate + UDP-N-acetyl-alpha-D-glucosamine <=> UDP-N-acetyl-3-(1-carboxyvinyl)-D-glucosamine + Orthophosphate (R00660, EC 2.5.1.7). Catalysed by UDP-N-acetylglucosamine 1-carboxyvinyltransferase: murA (GmarT_36000).
* UDP-N-acetyl-3-(1-carboxyvinyl)-D-glucosamine => UDP-N-acetylmuramate. UDP-N-acetylmuramate + NAD+ <=> UDP-N-acetyl-3-(1-carboxyvinyl)-D-glucosamine + NADH + H+ (R03191, EC 1.3.1.98). Catalysed by UDP-N-acetylmuramate dehydrogenase: murB (GmarT_45140).
* UDP-N-acetylmuramate => UDP-N-acetylmuramoyl-L-alanine. ATP + UDP-N-acetylmuramate + L-Alanine <=> ADP + Orthophosphate + UDP-N-acetylmuramoyl-L-alanine (R03193, EC 6.3.2.8). Catalysed by UDP-N-acetylmuramate--alanine ligase: murC (GmarT_45150).
* UDP-N-acetylmuramoyl-L-alanine => UDP-N-acetylmuramoyl-L-alanyl-D-glutamate. ATP + UDP-N-acetylmuramoyl-L-alanine + D-Glutamate <=> ADP + Orthophosphate + UDP-N-acetylmuramoyl-L-alanyl-D-glutamate (R02783, EC 6.3.2.9). Catalysed by UDP-N-acetylmuramoylalanine--D-glutamate ligase: murD (GmarT_30200).
* UDP-N-acetylmuramoyl-L-alanyl-gamma-D-glutamyl-L-lysine + D-Alanyl-D-alanine => UDPMurNAc(oyl-L-Ala-D-gamma-Glu-L-Lys-D-Ala-D-Ala). ATP + UDP-N-acetylmuramoyl-L-alanyl-gamma-D-glutamyl-L-lysine + D-Alanyl-D-alanine <=> ADP + Orthophosphate + UDPMurNAc(oyl-L-Ala-D-gamma-Glu-L-Lys-D-Ala-D-Ala) (R04573, EC 6.3.2.10). Catalysed by UDP-N-acetylmuramoyl-tripeptide--D-alanyl-D-alanine ligase: murF (GmarT_24520).
* UDPMurNAc(oyl-L-Ala-D-gamma-Glu-L-Lys-D-Ala-D-Ala) + di-trans,poly-cis-Undecaprenyl phosphate => MurAc(oyl-L-Ala-D-gamma-Glu-L-Lys-D-Ala-D-Ala)-diphospho-undecaprenol. UDPMurNAc(oyl-L-Ala-D-gamma-Glu-L-Lys-D-Ala-D-Ala) + di-trans,poly-cis-Undecaprenyl phosphate <=> UMP + MurAc(oyl-L-Ala-D-gamma-Glu-L-Lys-D-Ala-D-Ala)-diphospho-undecaprenol (R05629, EC 2.7.8.13). Catalysed by phospho-N-acetylmuramoyl-pentapeptide-transferase: mraY (GmarT_24530).
* MurAc(oyl-L-Ala-D-gamma-Glu-L-Lys-D-Ala-D-Ala)-diphospho-undecaprenol => Undecaprenyl-diphospho-N-acetylmuramoyl-(N-acetylglucosamine)-L-alanyl-gamma-D-glutamyl-L-lysyl-D-alanyl-D-alanine. MurAc(oyl-L-Ala-D-gamma-Glu-L-Lys-D-Ala-D-Ala)-diphospho-undecaprenol + UDP-N-acetyl-alpha-D-glucosamine <=> Undecaprenyl-diphospho-N-acetylmuramoyl-(N-acetylglucosamine)-L-alanyl-gamma-D-glutamyl-L-lysyl-D-alanyl-D-alanine + UDP (R05662, EC 2.4.1.227). Catalysed by UDP-N-acetylglucosamine--N-acetylmuramyl-(pentapeptide) pyrophosphoryl-undecaprenol N-acetylglucosamine transferase: murG (GmarT_24550).
* UDP-N-acetylmuramoyl-L-alanyl-D-glutamate => UDP-N-acetylmuramoyl-L-alanyl-gamma-D-glutamyl-meso-2,6-diaminopimelate. ATP + UDP-N-acetylmuramoyl-L-alanyl-D-glutamate + meso-2,6-Diaminoheptanedioate <=> ADP + Orthophosphate + UDP-N-acetylmuramoyl-L-alanyl-gamma-D-glutamyl-meso-2,6-diaminopimelate (R02788, EC 6.3.2.13). Catalysed by UDP-N-acetylmuramoyl-L-alanyl-D-glutamate--2,6-diaminopimelate ligase: murE (GmarT_24510).
* UDP-N-acetylmuramoyl-L-alanyl-gamma-D-glutamyl-meso-2,6-diaminopimelate + D-Alanyl-D-alanine => UDP-N-acetylmuramoyl-L-alanyl-D-glutamyl-6-carboxy-L-lysyl-D-alanyl-D-alanine. ATP + UDP-N-acetylmuramoyl-L-alanyl-gamma-D-glutamyl-meso-2,6-diaminopimelate + D-Alanyl-D-alanine <=> ADP + Orthophosphate + UDP-N-acetylmuramoyl-L-alanyl-D-glutamyl-6-carboxy-L-lysyl-D-alanyl-D-alanine (R04617, EC 6.3.2.10). Catalysed by UDP-N-acetylmuramoyl-tripeptide--D-alanyl-D-alanine ligase: murF.
* UDP-N-acetylmuramoyl-L-alanyl-D-glutamyl-6-carboxy-L-lysyl-D-alanyl-D-alanine + di-trans,poly-cis-Undecaprenyl phosphate => Undecaprenyl-diphospho-N-acetylmuramoyl-L-alanyl-D-glutamyl-meso-2,6-diaminopimeloyl-D-alanyl-D-alanine. UDP-N-acetylmuramoyl-L-alanyl-D-glutamyl-6-carboxy-L-lysyl-D-alanyl-D-alanine + di-trans,poly-cis-Undecaprenyl phosphate <=> UMP + Undecaprenyl-diphospho-N-acetylmuramoyl-L-alanyl-D-glutamyl-meso-2,6-diaminopimeloyl-D-alanyl-D-alanine (R05630, EC 2.7.8.13). Catalysed by phospho-N-acetylmuramoyl-pentapeptide-transferase: mraY.
* Undecaprenyl-diphospho-N-acetylmuramoyl-L-alanyl-D-glutamyl-meso-2,6-diaminopimeloyl-D-alanyl-D-alanine => Undecaprenyl-diphospho-N-acetylmuramoyl-(N-acetylglucosamine)-L-alanyl-D-glutamyl-meso-2,6-diaminopimeloyl-D-alanyl-D-alanine. Undecaprenyl-diphospho-N-acetylmuramoyl-L-alanyl-D-glutamyl-meso-2,6-diaminopimeloyl-D-alanyl-D-alanine + UDP-N-acetyl-alpha-D-glucosamine <=> Undecaprenyl-diphospho-N-acetylmuramoyl-(N-acetylglucosamine)-L-alanyl-D-glutamyl-meso-2,6-diaminopimeloyl-D-alanyl-D-alanine + UDP (R05032, EC 2.4.1.227). Catalysed by UDP-N-acetylglucosamine--N-acetylmuramyl-(pentapeptide) pyrophosphoryl-undecaprenol N-acetylglucosamine transferase: murG.
* UDP-N-acetyl-3-(1-carboxyvinyl)-D-glucosamine => UDP-N-acetylmuramate. UDP-N-acetylmuramate + NADP+ <=> UDP-N-acetyl-3-(1-carboxyvinyl)-D-glucosamine + NADPH + H+ (R03192, EC 1.3.1.98). Catalysed by UDP-N-acetylmuramate dehydrogenase: murB.
* D-Alanine <=> D-Alanyl-D-alanine. ATP + 2 D-Alanine <=> ADP + Orthophosphate + D-Alanyl-D-alanine (R01150, EC 6.3.2.4). Catalysed by D-alanine-D-alanine ligase: ddl (GmarT_01510).
* trans,trans-Farnesyl diphosphate => di-trans,poly-cis-Undecaprenyl diphosphate. trans,trans-Farnesyl diphosphate + 8 Isopentenyl diphosphate <=> di-trans,poly-cis-Undecaprenyl diphosphate + 8 Diphosphate (R06447, EC 2.5.1.31). Catalysed by undecaprenyl diphosphate synthase: GmarT_46980.
* di-trans,poly-cis-Undecaprenyl diphosphate => di-trans,poly-cis-Undecaprenyl phosphate. di-trans,poly-cis-Undecaprenyl diphosphate + H2O <=> di-trans,poly-cis-Undecaprenyl phosphate + Orthophosphate (R05627, EC 3.6.1.27). Catalysed by undecaprenyl-diphosphatase: uppP (GmarT_36170).

Other genes on the map
* ftsW (GmarT_24540): Peptidoglycan glycosyltransferase FtsW [K03588; EC 2.4.99.28]
* mrdB (GmarT_35950): Peptidoglycan glycosyltransferase MrdB [K05837; EC 2.4.99.28]
* pbpA (GmarT_05510): Penicillin-binding protein A [K05515; EC 3.4.16.4]
* ftsI (GmarT_21170): Peptidoglycan D,D-transpeptidase FtsI [K03587; EC 3.4.16.4]
